Organism: Triticum spelta subsp. spelta

Inferred computationally, by protein orthology, from the curated rice pathway; names of forms and residue numbers follow that pathway's proteins.

Steps in order:

Reaction 1: Activation of E2F:DP complex
Equation: DP:E2F:RBR => DP:E2F + Phospho-RBR
Compartment: nucleoplasm
Catalysed by: Phospho-CDKA:CycD, cyclin-dependent protein serine/threonine kinase activity (EC 2.7.11.22)
Where:
  DP:E2F:RBR = complex of Homologues of DP transcription factor, E2F, RBR
  Homologues of DP transcription factor = any of TraesTSP3B01G331200, TraesTSP3D01G293300, TraesTSP3A01G294000
  E2F = any of Homologues of E2F1, Homologues of E2F2, Homologues of E2F3
  Homologues of E2F1 = any of TraesTSP6D01G192700, TraesTSP6A01G172400, TraesTSP6B01G245100
  Homologues of E2F2 = any of TraesTSP5B01G137200, TraesTSP5D01G146500, TraesTSP5A01G134200
  Homologues of E2F3 = any of TraesTSP2D01G037300, TraesTSP2B01G045500, TraesTSP2A01G035800
  RBR = any of Homologues of RBR1, Homologues of RBR2
  Homologues of RBR1 = any of TraesTSP7D01G293400, TraesTSP7B01G182500, TraesTSP7A01G287000
  Homologues of RBR2 = any of TraesTSP4A01G147800, TraesTSP4D01G169900
  DP:E2F = complex of Homologues of DP transcription factor, E2F
  Phospho-RBR = any of Homologues of Phospho-RBR1, Homologues of Phospho-RBR2
  Homologues of Phospho-RBR1 = any of phospho-TraesTSP7D01G293400, phospho-TraesTSP7B01G182500, phospho-TraesTSP7A01G287000
  phospho-TraesTSP7D01G293400: with phosphorylated residue
  phospho-TraesTSP7B01G182500: with phosphorylated residue
  phospho-TraesTSP7A01G287000: with phosphorylated residue
  Homologues of Phospho-RBR2 = any of phospho-TraesTSP4A01G147800, phospho-TraesTSP4D01G169900
  phospho-TraesTSP4A01G147800: with phosphorylated residue
  phospho-TraesTSP4D01G169900: with phosphorylated residue
  Phospho-CDKA:CycD = complex of CycD, phospho-TraesTSP6B01G114600
  CycD = any of Homologues of CycD2-1, Homologues of CycD3-2, Homologues of CycD4-1
  Homologues of CycD2-1 = any of TraesTSP5D01G223200, TraesTSP5A01G211600, TraesTSP5B01G217200
  Homologues of CycD3-2 = any of TraesTSP5A01G171200, TraesTSP5D01G180700, TraesTSP5B01G173300
  Homologues of CycD4-1 = any of TraesTSP5B01G264900, TraesTSP5A01G258600, TraesTSP5D01G273300, TraesTSP5B01G265100, TraesTSP5D01G273000, TraesTSP5A01G258800
  phospho-TraesTSP6B01G114600: with phosphorylated residue

Genes (sub-pathways included) (121): TraesTSP1A01G040900, TraesTSP1A01G099800, TraesTSP1A01G120500, TraesTSP1A01G147200, TraesTSP1A01G148700, TraesTSP1A01G289000, TraesTSP1A01G325100, TraesTSP1B01G041500, TraesTSP1B01G111200, TraesTSP1B01G157600, TraesTSP1B01G165600, TraesTSP1B01G291800, TraesTSP1B01G329700, TraesTSP1D01G041200, TraesTSP1D01G101200, TraesTSP1D01G112000, TraesTSP1D01G141000, TraesTSP1D01G158500, TraesTSP1D01G290400, TraesTSP1D01G327800, TraesTSP2A01G023500, TraesTSP2A01G035800, TraesTSP2A01G171200, TraesTSP2A01G306500, TraesTSP2B01G033000, TraesTSP2B01G045500, TraesTSP2B01G201700, TraesTSP2B01G331300, TraesTSP2D01G026900, TraesTSP2D01G027400, TraesTSP2D01G037300, TraesTSP2D01G186600, TraesTSP2D01G310800, TraesTSP3A01G128100, TraesTSP3A01G223900, TraesTSP3A01G291100, TraesTSP3A01G294000, TraesTSP3A01G393100, TraesTSP3A01G404700, TraesTSP3A01G404800, TraesTSP3B01G160300, TraesTSP3B01G251300, TraesTSP3B01G326900, TraesTSP3B01G331200, TraesTSP3B01G434300, TraesTSP3B01G447200, TraesTSP3B01G447300, TraesTSP3D01G137000, TraesTSP3D01G225200, TraesTSP3D01G290600, TraesTSP3D01G293300, TraesTSP3D01G391900, TraesTSP3D01G403700, TraesTSP3D01G403800, TraesTSP4A01G003800, TraesTSP4A01G060600, TraesTSP4A01G147800, TraesTSP4A01G197600, TraesTSP4B01G136200, TraesTSP4B01G262900, TraesTSP4B01G321800, TraesTSP4D01G129400, TraesTSP4D01G169900, TraesTSP4D01G261400, TraesTSP4D01G318500, TraesTSP5A01G094600, TraesTSP5A01G134200, TraesTSP5A01G152300, TraesTSP5A01G171200, TraesTSP5A01G211600, TraesTSP5A01G233700, TraesTSP5A01G258600, TraesTSP5A01G258800, TraesTSP5A01G347900, TraesTSP5A01G417700, TraesTSP5B01G103500, TraesTSP5B01G137200, TraesTSP5B01G154100, TraesTSP5B01G173300, TraesTSP5B01G217200, TraesTSP5B01G264900, TraesTSP5B01G265100, TraesTSP5B01G359400, TraesTSP5B01G438600, TraesTSP5D01G110700, TraesTSP5D01G146500, TraesTSP5D01G163500, TraesTSP5D01G180700, TraesTSP5D01G223200, TraesTSP5D01G249500, TraesTSP5D01G273000, TraesTSP5D01G273300, TraesTSP5D01G364700, TraesTSP5D01G441200, TraesTSP6A01G172400, TraesTSP6A01G348000, TraesTSP6A01G404600, TraesTSP6B01G114600, TraesTSP6B01G137000, TraesTSP6B01G245100, TraesTSP6B01G425800, TraesTSP6B01G500200, TraesTSP6D01G084100, TraesTSP6D01G192700, TraesTSP6D01G367500, TraesTSP6D01G429300, TraesTSP7A01G161500, TraesTSP7A01G235200, TraesTSP7A01G287000, TraesTSP7A01G465700, TraesTSP7A01G488900, TraesTSP7B01G057600, TraesTSP7B01G129200, TraesTSP7B01G182500, TraesTSP7B01G357600, TraesTSP7B01G379300, TraesTSP7D01G172800, TraesTSP7D01G241200, TraesTSP7D01G293400, TraesTSP7D01G463900, TraesTSP7D01G483300

These steps make up the pathway: G1/S transition
Plant Reactome R-TSP-9640887

Parent pathway: Mitosis
Contains the pathways:
- Assembly of pre-replication complex (followed by: Activation of pre-replication complex)
- Activation of pre-replication complex